Isopentenyl diphosphate biosynthesis via DXP pathway in Nakamurella aerolata

Class: Isoprenoid biosynthesis. Proteins placed by automatic annotation (unreviewed entries).

Sub-pathway: isopentenyl diphosphate from 1-deoxy-D-xylulose 5-phosphate
Step 1 of 6: 1-deoxy-D-xylulose-5-phosphate reductoisomerase (EC 1.1.1.267). Genes: dxr (HKD39_00440, A0A849A0P0)
  2-C-methyl-D-erythritol 4-phosphate + NADP(+) = 1-deoxy-D-xylulose 5-phosphate + NADPH + H(+) [RHEA:13717]
Step 4 of 6: 2-C-methyl-D-erythritol 2,4-cyclodiphosphate synthase (EC 4.6.1.12); 2-C-methyl-D-erythritol 4-phosphate cytidylyltransferase (EC 2.7.7.60). Genes: ispDF (HKD39_04580, A0A849A943)
  4-CDP-2-C-methyl-D-erythritol 2-phosphate = 2-C-methyl-D-erythritol 2,4-cyclic diphosphate + CMP [RHEA:23864]
  2-C-methyl-D-erythritol 4-phosphate + CTP + H(+) = 4-CDP-2-C-methyl-D-erythritol + diphosphate [RHEA:13429]
Step 5 of 6: (E)-4-hydroxy-3-methylbut-2-enyl-diphosphate synthase (flavodoxin) (EC 1.17.7.3). Genes: ispG (HKD39_00450, A0A849A5B9)
  (2E)-4-hydroxy-3-methylbut-2-enyl diphosphate + oxidized [flavodoxin] + H2O + 2 H(+) = 2-C-methyl-D-erythritol 2,4-cyclic diphosphate + reduced [flavodoxin] [RHEA:43604]
Step 6 of 6: 4-hydroxy-3-methylbut-2-enyl diphosphate reductase (EC 1.17.7.4). Genes: ispH (HKD39_06095, A0A849A3V9)
  dimethylallyl diphosphate + 2 oxidized [2Fe-2S]-[ferredoxin] + H2O = (2E)-4-hydroxy-3-methylbut-2-enyl diphosphate + 2 reduced [2Fe-2S]-[ferredoxin] + 2 H(+) [RHEA:24825]
  isopentenyl diphosphate + 2 oxidized [2Fe-2S]-[ferredoxin] + H2O = (2E)-4-hydroxy-3-methylbut-2-enyl diphosphate + 2 reduced [2Fe-2S]-[ferredoxin] + 2 H(+) [RHEA:24488]
